Phosphonate and phosphinate metabolism - Paracoccus ferrooxidans
KEGG pathway pfeo00440
Organism: Paracoccus ferrooxidans (Prokaryotes > Bacteria > Alphaproteobacteria > Paracoccus)
Derived from the reference map by orthology, which does not show that the pathway is active here.
Class: Metabolism > Metabolism of other amino acids

## Reactions
Methylphosphonate => alpha-D-Ribose 1-methylphosphonate 5-triphosphate. ATP + Methylphosphonate <=> alpha-D-Ribose 1-methylphosphonate 5-triphosphate + Adenine (R10185, EC 2.7.8.37). Catalysed by alpha-D-ribose 1-methylphosphonate 5-triphosphate synthase subunit PhnL: phnL (E3U26_15450); alpha-D-ribose 1-methylphosphonate 5-triphosphate synthase subunit PhnI: E3U26_15435; alpha-D-ribose 1-methylphosphonate 5-triphosphate synthase subunit PhnH: phnH (E3U26_15430); alpha-D-ribose 1-methylphosphonate 5-triphosphate synthase subunit PhnG: phnG (E3U26_15425).
alpha-D-Ribose 1-methylphosphonate 5-triphosphate => alpha-D-Ribose 1-methylphosphonate 5-phosphate. alpha-D-Ribose 1-methylphosphonate 5-triphosphate + H2O <=> alpha-D-Ribose 1-methylphosphonate 5-phosphate + Diphosphate (R10186, EC 3.6.1.63). Catalysed by alpha-D-ribose 1-methylphosphonate 5-triphosphate diphosphatase: E3U26_15465, E3U26_23070.
alpha-D-Ribose 1-methylphosphonate 5-phosphate => Methane + alpha-D-Ribose 1,2-cyclic phosphate 5-phosphate. alpha-D-Ribose 1-methylphosphonate 5-phosphate + S-Adenosyl-L-methionine + Reduced acceptor <=> alpha-D-Ribose 1,2-cyclic phosphate 5-phosphate + Methane + L-Methionine + 5'-Deoxyadenosine + Acceptor (R10204, EC 4.7.1.1). Catalysed by alpha-D-ribose 1-methylphosphonate 5-phosphate C-P lyase: E3U26_15440.
alpha-D-Ribose 1,2-cyclic phosphate 5-phosphate => D-Ribose 1,5-bisphosphate. alpha-D-Ribose 1,2-cyclic phosphate 5-phosphate + H2O <=> D-Ribose 1,5-bisphosphate (R10205, EC 3.1.4.55). Catalysed by phosphoribosyl 1,2-cyclic phosphate phosphodiesterase: E3U26_11470.
